TRNA-queuosine biosynthesis in Rouxiella badensis

Class: tRNA modification. Proteins placed by automatic annotation (unreviewed entries).

Member: preQ1 synthase (EC 1.7.1.13). Genes: queF (BS640_11555, A0A1X0WEQ7)
  7-aminomethyl-7-carbaguanine + 2 NADP(+) = 7-cyano-7-carbaguanine + 2 NADPH + 3 H(+) [RHEA:13409]
Member: tRNA-guanosine(34) preQ1 transglycosylase (EC 2.4.2.29). Genes: tgt (BS640_03960, A0A1X0WJG3)
  7-aminomethyl-7-carbaguanine + guanosine(34) in tRNA = 7-aminomethyl-7-carbaguanosine(34) in tRNA + guanine [RHEA:24104]
Member: S-adenosylmethionine:tRNA ribosyltransferase-isomerase (EC 2.4.99.17). Genes: queA (BS640_03965, A0A1X0WJE5)
  7-aminomethyl-7-carbaguanosine(34) in tRNA + S-adenosyl-L-methionine = epoxyqueuosine(34) in tRNA + adenine + L-methionine + 2 H(+) [RHEA:32155]
Member: epoxyqueuosine reductase (EC 1.17.99.6). Genes: queG (BS640_12760, A0A1X0WEB3), queH (BS640_09490, A0A1X0WFT6)
  epoxyqueuosine(34) in tRNA + AH2 = queuosine(34) in tRNA + A + H2O [RHEA:32159]
